Pyrimidine salvage in Streptococcus thermophilus JIM 8232

Genome GCF_000253395.1 (Bacilli); 7 of 11 orthologous groups present.

- Upp, Uracil phosphoribosyltransferase (COG0035; EC 2.4.2.9): STH8232_RS02000 (WP_002946740.1, 209 aa)
  UMP + diphosphate = 5-phospho-alpha-D-ribose 1-diphosphate + uracil
- PyrR, Uracil phosphoribosyltransferase (COG2065; EC 2.4.2.9): STH8232_RS02810 (WP_002944491.1, 173 aa)
  UMP + diphosphate = 5-phospho-alpha-D-ribose 1-diphosphate + uracil
- Udk, Uridine kinase (COG0572; EC 2.7.1.48): STH8232_RS06410 (WP_002946476.1, 211 aa)
  (1) uridine + ATP = UMP + ADP + H(+). (2) cytidine + ATP = CMP + ADP + H(+)
- NrdB, Ribonucleotide reductase beta subunit (COG0208; EC 1.17.4.1): STH8232_RS06470 (WP_002946459.1, 320 aa)
  a 2'-deoxyribonucleoside 5'-diphosphate + [thioredoxin]-disulfide + H2O = a ribonucleoside 5'-diphosphate + [thioredoxin]-dithiol
- NrdA, Ribonucleotide reductase alpha subunit (COG0209; EC 1.17.4.1): STH8232_RS06465 (WP_014621730.1, 719 aa)
  a 2'-deoxyribonucleoside 5'-diphosphate + [thioredoxin]-disulfide + H2O = a ribonucleoside 5'-diphosphate + [thioredoxin]-dithiol
- Tdk, Thymidine kinase (COG1435; EC 2.7.1.21): STH8232_RS04150 (WP_011225787.1, 198 aa)
  thymidine + ATP = dTMP + ADP + H(+)
- Udp, Uridine phosphorylase (COG2820; EC 2.4.2.3): STH8232_RS03200 (WP_014621325.1, 256 aa), STH8232_RS04980 (WP_011681098.1, 254 aa)
  uridine + phosphate = alpha-D-ribose 1-phosphate + uracil
Not found in this genome: Cdd (COG0295), SsnA (COG0402), DeoA (COG0213), URH1 (COG1957)
